Set: LINOLEIC_ACID_METABOLISM
Species: Gossypium arboreum
Database: PlantGSEA
Description: ko00591 Linoleic acid metabolism

Genes (9):
Cotton_A_01087 Cotton_A_04986 Cotton_A_04987 Cotton_A_08319 Cotton_A_08514 Cotton_A_12434 Cotton_A_15217 Cotton_A_27917 Cotton_A_33908
